DTMP biosynthesis via salvage pathway in Rheinheimera tangshanensis

Class: Pyrimidine metabolism. Proteins placed by automatic annotation (unreviewed entries).

Sub-pathway: dTMP from thymine
Step 1 of 2: thymidine phosphorylase (EC 2.4.2.4); pyrimidine-nucleoside phosphorylase (EC 2.4.2.2). Genes: deoA (FU839_15020, A0A5C8LSF3)
  thymidine + phosphate = 2-deoxy-alpha-D-ribose 1-phosphate + thymine [RHEA:16037]
